MapMan bin: Protein biosynthesis > organelle machinery > mitochondrial ribosome > large ribosomal subunit proteome > component mtRPL21
Species: Oryza sativa ssp. indica
Database: MapMan bin assignment (PLAZA 5.0)
Identifier: 17.7.1.1.20
Parent bin: Protein biosynthesis > organelle machinery > mitochondrial ribosome > large ribosomal subunit proteome

Genes assigned to this bin (1):
- OsR498G0511325400.01
